Carnitine biosynthesis in Laccaria bicolor S238N-H82

Class: Amine and polyamine biosynthesis. Proteins placed by automatic annotation (unreviewed entries).

Member: trimethyllysine dioxygenase (EC 1.14.11.8). Genes: LACBIDRAFT_249619 (B0D9T9)
  N(6),N(6),N(6)-trimethyl-L-lysine + 2-oxoglutarate + O2 = (3S)-3-hydroxy-N(6),N(6),N(6)-trimethyl-L-lysine + succinate + CO2 [RHEA:14181]
